L-kynurenine degradation in Pontivivens nitratireducens

Class: Amino-acid degradation. Proteins placed by automatic annotation (unreviewed entries).

Sub-pathway: L-alanine and anthranilate from L-kynurenine
Step 1 of 1: kynureninase (EC 3.7.1.3). Genes: kynU (G8E03_07385, A0A6G7VKH9)
  3-hydroxy-L-kynurenine + H2O = 3-hydroxyanthranilate + L-alanine + H(+) [RHEA:25143]
  L-kynurenine + H2O = anthranilate + L-alanine + H(+) [RHEA:16813]
